EMBL GEMs Chitinophaga costaii A37T2: Anaplerotic Reactions
Organism: Chitinophaga costaii A37T2
5 reactions and 5 genes.
The model file names no subsystems; reactions are grouped by the subsystem or pathway that their identifiers have in BiGG, VMH, KEGG or MetaCyc, so a group may be only a fragment of its pathway.

1. Malic enzyme (NADP), EC 1.1.1.40
   L-Malate + Nicotinamide adenine dinucleotide phosphate → CO2 + Nicotinamide adenine dinucleotide phosphate - reduced + Pyruvate  (cytosol)
   Genes: WP_089715530.1

2. Inorganic diphosphatase, EC 3.6.1.1
   H2O + Diphosphate → H+ + 2 Phosphate  (cytosol)
   Genes: WP_089710135.1 or WP_089714422.1

3. Inorganic triphosphatase, EC 3.6.1.25
   H2O + Inorganic triphosphate → H+ + Phosphate + Diphosphate  (cytosol)
   Genes: WP_089710135.1 or WP_089714422.1

4. Phosphoenolpyruvate carboxylase, EC 4.1.1.31
   CO2 + H2O + Phosphoenolpyruvate → H+ + Oxaloacetate + Phosphate  (cytosol)
   Genes: WP_089715321.1

5. Phosphoenolpyruvate carboxykinase, EC 4.1.1.49
   ATP + Oxaloacetate → ADP + CO2 + Phosphoenolpyruvate  (cytosol)
   Genes: WP_089710316.1

Genes: WP_089715530.1, WP_089710135.1, WP_089714422.1, WP_089715321.1, WP_089710316.1